Cell wall organisation > Casparian strip formation > regulatory protein (ESB1)
Lupinus albus, MapMan bin assignment (PLAZA 5.0)

Identifier: 21.10.2
Parent bin: Cell wall organisation > Casparian strip formation

Genes assigned to this bin (2):
- Lalb_Chr01g0003861
- Lalb_Chr01g0003881
